L-proline biosynthesis in Pseudomonas borbori

Class: Amino-acid biosynthesis. Proteins placed by automatic annotation (unreviewed entries).

Sub-pathway: L-glutamate 5-semialdehyde from L-glutamate
Step 1 of 2: glutamate 5-kinase (EC 2.7.2.11). Genes: proB (SAMN05216190_1189, A0A1I5T0N6)
  L-glutamate + ATP = L-glutamyl 5-phosphate + ADP [RHEA:14877]
Step 2 of 2: glutamate-5-semialdehyde dehydrogenase (EC 1.2.1.41). Genes: proA (SAMN05216190_106151, A0A1I5NHM1)
  L-glutamate 5-semialdehyde + phosphate + NADP(+) = L-glutamyl 5-phosphate + NADPH + H(+) [RHEA:19541]

Sub-pathway: L-proline from L-glutamate 5-semialdehyde
Step 1 of 1: pyrroline-5-carboxylate reductase (EC 1.5.1.2). Genes: proC (SAMN05216190_10427, A0A1I5M0Z5)
  L-proline + NADP(+) = (S)-1-pyrroline-5-carboxylate + NADPH + 2 H(+) [RHEA:14109]
  L-proline + NAD(+) = (S)-1-pyrroline-5-carboxylate + NADH + 2 H(+) [RHEA:14105]
